A KEGG organism pathway
Organism: Salvelinus namaycush (lake trout) (Eukaryotes > Animals > Fishes > other Teleostei) (part 2 of 2)
Genes are placed on KEGG's reference pathway by orthology. The organism may not use every step.

Genes:
- 120057032: fibroblast growth factor receptor 4-like isoform X1 [K05095; EC 2.7.10.1]
- nradd (120031322): tumor necrosis factor receptor superfamily member 16 [K02583]
- 120042766: tumor necrosis factor receptor superfamily member 16-like [K02583]
- 120034288: tumor necrosis factor receptor superfamily member 16-like [K02583]
- 120048389: high affinity nerve growth factor receptor-like isoform X1 [K03176; EC 2.7.10.1]
- 120031620: high affinity nerve growth factor receptor-like [K03176; EC 2.7.10.1]
- 120025623: BDNF/NT-3 growth factors receptor-like [K04360; EC 2.7.10.1]
- 120044794: BDNF/NT-3 growth factors receptor-like [K04360; EC 2.7.10.1]
- ntrk2a (120050479): neurotrophic tyrosine kinase, receptor, type 2a [K04360; EC 2.7.10.1]
- 120063544: BDNF/NT-3 growth factors receptor-like [K04360; EC 2.7.10.1]
- 120020095: insulin receptor-like [K04527; EC 2.7.10.1]
- 120056144: insulin receptor-like isoform X1 [K04527; EC 2.7.10.1]
- 120052701: insulin receptor-like [K04527; EC 2.7.10.1]
- insrb (120055081): insulin receptor b isoform X1 [K04527; EC 2.7.10.1]
- igf1ra (120065838): insulin-like growth factor 1a receptor [K05087; EC 2.7.10.1]
- 120053452: insulin-like growth factor 1 receptor [K05087; EC 2.7.10.1]
- pdgfra (120052582): platelet-derived growth factor receptor alpha [K04363; EC 2.7.10.1]
- 120054283: platelet-derived growth factor receptor alpha-like [K04363; EC 2.7.10.1]
- 120048189: platelet-derived growth factor receptor beta-like isoform X1 [K05089; EC 2.7.10.1]
- 120062390: platelet-derived growth factor receptor beta-like [K05089; EC 2.7.10.1]
- 120057342: LOW QUALITY PROTEIN: platelet-derived growth factor receptor beta-like [K05089; EC 2.7.10.1]
- 120021110: macrophage colony-stimulating factor 1 receptor 1-like [K05090; EC 2.7.10.1]
- 120047076: macrophage colony-stimulating factor 1 receptor 1-like [K05090; EC 2.7.10.1]
- 120062391: macrophage colony-stimulating factor 1 receptor 1-like isoform X1 [K05090; EC 2.7.10.1]
- 120056654: macrophage colony-stimulating factor 1 receptor 1-like [K05090; EC 2.7.10.1]
- kitb (120036035): KIT proto-oncogene, receptor tyrosine kinase b [K05091; EC 2.7.10.1]
- kita (120052583): mast/stem cell growth factor receptor kita [K05091; EC 2.7.10.1]
- 120054924: LOW QUALITY PROTEIN: mast/stem cell growth factor receptor Kit-like [K05091; EC 2.7.10.1]
- flt3 (120028108): receptor-type tyrosine-protein kinase FLT3 [K05092; EC 2.7.10.1]
- 120050607: receptor-type tyrosine-protein kinase FLT3-like [K05092; EC 2.7.10.1]
- 120046992: LOW QUALITY PROTEIN: vascular endothelial growth factor receptor kdr-like [K05096; EC 2.7.10.1]
- 120062328: vascular endothelial growth factor receptor kdr-like [K05096; EC 2.7.10.1]
- 120050608: vascular endothelial growth factor receptor 1-like [K05096; EC 2.7.10.1]
- kdr (120052584): vascular endothelial growth factor receptor 2 isoform X1 [K05098; EC 2.7.10.1]
- 120041135: hepatocyte growth factor receptor-like [K05099; EC 2.7.10.1]
- met (120054155): hepatocyte growth factor receptor [K05099; EC 2.7.10.1]
- 120026142: tyrosine-protein kinase receptor Tie-2-like [K05121; EC 2.7.10.1]
- tek (120036876): tyrosine-protein kinase receptor Tie-2 isoform X1 [K05121; EC 2.7.10.1]
- 120065048: ephrin type-A receptor 2-like isoform X1 [K05103; EC 2.7.10.1]
- 120058928: ephrin type-A receptor 2-like isoform X1 [K05103; EC 2.7.10.1]
- 120059286: ephrin type-A receptor 2-like [K05103; EC 2.7.10.1]
- epha2b (120061592): ephrin type-A receptor 2 [K05103; EC 2.7.10.1]
- ret (120017384): proto-oncogene tyrosine-protein kinase receptor Ret [K05126; EC 2.7.10.1]
- 120045844: proto-oncogene tyrosine-protein kinase receptor Ret-like [K05126; EC 2.7.10.1]
- 120032581: growth factor receptor-bound protein 2-like [K04364]
- 120033929: growth factor receptor-bound protein 2 [K04364]
- 120039012: growth factor receptor-bound protein 2-like isoform X1 [K04364]
- 120066644: growth factor receptor-bound protein 2-like [K04364]
- 120032369: son of sevenless homolog 1-like isoform X1 [K03099]
- 120065085: son of sevenless homolog 1-like [K03099]
- sos2 (120060118): son of sevenless homolog 2 [K03099]
- 120054020: GTPase HRas-like [K02833]
- 120066370: GTPase HRas [K02833]
- zgc:55558 (120043786): zgc:55558 [K07827]
- 120054052: GTPase KRas isoform X1 [K07827]
- kras (120066403): GTPase KRas isoform X1 [K07827]
- 120049278: ras-related protein R-Ras2 [K07830]
- 120024722: ras-related protein R-Ras2 [K07830]
- rras (120033390): ras-related protein R-Ras [K07830]
- 120052736: ras-related protein R-Ras-like [K07830]
- 120033394: ras-related protein M-Ras isoform X1 [K07831]
- 120051267: ras-related protein M-Ras isoform X1 [K07831]
- 120064247: ras-related protein M-Ras-like [K07831]
- 120058309: ras-related protein M-Ras-like [K07831]
- araf (120041600): serine/threonine-protein kinase A-Raf [K08845; EC 2.7.11.1]
- 120063367: serine/threonine-protein kinase A-Raf-like isoform X1 [K08845; EC 2.7.11.1]
- braf (120050158): serine/threonine-protein kinase B-raf [K04365; EC 2.7.11.1]
- raf1a (120059498): raf-1 proto-oncogene, serine/threonine kinase a isoform X1 [K04366; EC 2.7.11.1]
- 120061320: RAF proto-oncogene serine/threonine-protein kinase-like [K04366; EC 2.7.11.1]
- 120042460: dual specificity mitogen-activated protein kinase kinase 1-like [K04368; EC 2.7.12.2]
- 120020580: dual specificity mitogen-activated protein kinase kinase 2-like [K04369; EC 2.7.12.2]
- map2k2b (120056021): dual specificity mitogen-activated protein kinase kinase 2b [K04369; EC 2.7.12.2]
- 120052438: dual specificity mitogen-activated protein kinase kinase 2-like isoform X1 [K04369; EC 2.7.12.2]
- 120054777: dual specificity mitogen-activated protein kinase kinase 2 [K04369; EC 2.7.12.2]
- lamtor3 (120023714): ragulator complex protein LAMTOR3 [K04370]
- 120042809: mitogen-activated protein kinase 1-like [K04371; EC 2.7.11.24]
- 120033084: mitogen-activated protein kinase 1-like [K04371; EC 2.7.11.24]
- 120037194: mitogen-activated protein kinase 1-like [K04371; EC 2.7.11.24]
- 120052722: mitogen-activated protein kinase 1-like [K04371; EC 2.7.11.24]
- 120056207: MAP kinase-interacting serine/threonine-protein kinase 2-like [K04372; EC 2.7.11.1]
- 120052488: MAP kinase-interacting serine/threonine-protein kinase 2-like isoform X1 [K04372; EC 2.7.11.1]
- mknk1 (120053659): MAP kinase-interacting serine/threonine-protein kinase 1 [K04372; EC 2.7.11.1]
- mknk2b (120054826): MAP kinase-interacting serine/threonine-protein kinase 2b isoform X1 [K04372; EC 2.7.11.1]
- 120021459: ribosomal protein S6 kinase alpha-3 [K04373; EC 2.7.11.1]
- 120023564: ribosomal protein S6 kinase alpha-1 isoform X1 [K04373; EC 2.7.11.1]
- 120045664: ribosomal protein S6 kinase alpha-2-like isoform X1 [K04373; EC 2.7.11.1]
- 120027827: ribosomal protein S6 kinase alpha-3-like isoform X1 [K04373; EC 2.7.11.1]
- 120029857: ribosomal protein S6 kinase alpha-2 [K04373; EC 2.7.11.1]
- 120050951: ribosomal protein S6 kinase alpha-3-like [K04373; EC 2.7.11.1]
- 120057286: ribosomal protein S6 kinase alpha-3-like [K04373; EC 2.7.11.1]
- 120060162: ribosomal protein S6 kinase 2 alpha-like [K04373; EC 2.7.11.1]
- atf4a (120032473): cyclic AMP-dependent transcription factor ATF-4 isoform X1 [K04374]
- 120034366: cyclic AMP-dependent transcription factor ATF-4-like isoform X1 [K04374]
- atf4b (120034522): activating transcription factor 4b isoform X1 [K04374]
- elk1 (120061411): ETS domain-containing protein Elk-1 isoform X1 [K04375]
- 120025122: ETS domain-containing protein Elk-4-like [K04376]
- 120065157: ETS domain-containing protein Elk-4-like isoform X1 [K04376]
- 120028045: transcriptional regulator Myc-like [K04377]
- mycb (120055724): transcriptional regulator Myc-B [K04377]
- 120050402: transcriptional regulator Myc [K04377]
- mych (120026673): myelocytomatosis oncogene homolog [K04377]
- 120064987: transcriptional regulator Myc-2-like [K04377]
- 120017476: serum response factor-like isoform X1 [K04378]
- 120032800: serum response factor-like isoform X1 [K04378]
- 120046439: LOW QUALITY PROTEIN: serum response factor-like [K04378]
- 120065022: serum response factor-like isoform X1 [K04378]
- fosab (120019205): v-fos FBJ murine osteosarcoma viral oncogene homolog Ab [K04379]
- 120019412: proto-oncogene c-Fos-like [K04379]
- 120023674: proto-oncogene c-Fos-like [K04379]
- 120024158: proto-oncogene c-Fos-like [K04379]
- 120024271: proto-oncogene c-Fos-like [K04379]
- 120060304: proto-oncogene c-Fos-like isoform X1 [K04379]
- 120033944: microtubule-associated protein tau-like [K04380]
- 120034665: microtubule-associated protein tau-like [K04380]
- mapta (120045543): microtubule-associated protein tau [K04380]
- 120022212: stathmin-like [K04381]
- stmn1b (120031416): stathmin 1b [K04381]
- 120026939: stathmin-like [K04381]
- 120047523: stathmin-like [K04381]
- 120063397: stathmin-like [K04381]
- 120020039: cytosolic phospholipase A2-like [K16342; EC 3.1.1.4]
- pla2g4f.1 (120017415): cytosolic phospholipase A2 zeta [K16342; EC 3.1.1.4]
- 120030466: cytosolic phospholipase A2 gamma-like [K16342; EC 3.1.1.4]
- 120051922: cytosolic phospholipase A2-like [K16342; EC 3.1.1.4]
- 120055022: cytosolic phospholipase A2-like [K16342; EC 3.1.1.4]
- tnfa (120022601): tumor necrosis factor a (TNF superfamily, member 2) [K03156]
- 120027290: tumor necrosis factor-like [K03156]
- 120031280: tumor necrosis factor-like [K03156]
- 120021395: interleukin-1 beta-like [K04519]
- il1b (120026221): LOW QUALITY PROTEIN: interleukin-1 beta [K04519]
- 120062835: interleukin-1 beta-like [K04519]
- 120055353: interleukin-1 beta [K04519]
- 120021386: transforming growth factor beta-1 proprotein isoform X1 [K13375]
- tgfb1a (120028313): transforming growth factor, beta 1a [K13375]
- 120056617: transforming growth factor beta-1 proprotein-like isoform X1 [K13375]
- 120031484: transforming growth factor beta-2 proprotein-like [K13376]
- tgfb5 (120047387): transforming growth factor beta-2 proprotein [K13376]
- 120047527: transforming growth factor beta-2 proprotein-like [K13376]
- 120062054: transforming growth factor beta-2 proprotein-like [K13376]
- 120023224: transforming growth factor beta-3 proprotein-like isoform X1 [K13377]
- 120019489: transforming growth factor beta-3 proprotein-like [K13377]
- 120040181: transforming growth factor beta-3 proprotein-like [K13377]
- 120060301: transforming growth factor beta-3 proprotein-like [K13377]
- 120048603: tumor necrosis factor receptor superfamily member 1A-like isoform X1 [K03158]
- 120048707: tumor necrosis factor receptor superfamily member 1A-like isoform X1 [K03158]
- 120057936: interleukin-1 receptor type 1-like [K04386]
- 120028321: interleukin-1 receptor accessory protein [K04723]
- 120020326: TGF-beta receptor type-1-like [K04674; EC 2.7.11.30]
- 120028096: TGF-beta receptor type-1-like [K04674; EC 2.7.11.30]
- tgfbr1b (120051069): TGF-beta receptor type-1b isoform X1 [K04674; EC 2.7.11.30]
- 120055556: TGF-beta receptor type-1-like [K04674; EC 2.7.11.30]
- 120022652: TGF-beta receptor type-2-like [K04388; EC 2.7.11.30]
- 120027347: TGF-beta receptor type-2-like isoform X1 [K04388; EC 2.7.11.30]
- 120063757: TGF-beta receptor type-2-like [K04388; EC 2.7.11.30]
- tgfbr2l (120057931): TGF-beta receptor type-2 [K04388; EC 2.7.11.30]
- 120046999: CD40 ligand-like [K04389]
- 120062108: CD40 ligand-like [K04389]
- faslg (120051847): tumor necrosis factor ligand superfamily member 6 [K04389]
- 120054895: tumor necrosis factor ligand superfamily member 6-like [K04389]
- 120017657: tumor necrosis factor receptor superfamily member 6-like [K04390]
- 120045631: tumor necrosis factor receptor superfamily member 6-like [K04390]
- 120030096: ras-related C3 botulinum toxin substrate 1 [K04392]
- 120040646: ras-related C3 botulinum toxin substrate 1-like isoform X1 [K04392]
- 120040650: ras-related C3 botulinum toxin substrate 1-like isoform X1 [K04392]
- 120046821: ras-related C3 botulinum toxin substrate 1 [K04392]
- 120032580: ras-related C3 botulinum toxin substrate 2-like [K07860]
- 120044645: ras-related C3 botulinum toxin substrate 2 isoform X1 [K07860]
- 120034160: ras-related C3 botulinum toxin substrate 2 isoform X1 [K07860]
- rac3b (120030095): ras-related C3 botulinum toxin substrate 3b isoform X1 [K07861]
- 120042789: ras-related C3 botulinum toxin substrate 3-like [K07861]
- 120044712: ras-related C3 botulinum toxin substrate 3-like [K07861]
- 120045718: ras-related C3 botulinum toxin substrate 3-like isoform X1 [K07861]
- 120022191: cell division control protein 42 homolog [K04393]
- 120048613: cell division control protein 42 homolog [K04393]
- 120048723: cell division control protein 42 homolog [K04393]
- 120027141: cell division control protein 42 homolog [K04393]
- 120065151: cell division control protein 42 homolog [K04393]
- 120059210: cell division control protein 42 homolog [K04393]
- 120060785: cell division control protein 42 homolog [K04393]
- 120061169: cell division control protein 42 homolog isoform X1 [K04393]
- 120025171: tumor necrosis factor receptor type 1-associated DEATH domain protein-like isoform X1 [K03171]
- 120047474: tumor necrosis factor receptor type 1-associated DEATH domain protein [K03171]
- 120040359: caspase-3-like [K02187; EC 3.4.22.56]
- 120035095: caspase-3-like [K02187; EC 3.4.22.56]
- casp3b (120062476): caspase-3b [K02187; EC 3.4.22.56]
- casp3a (120052764): caspase-3a [K02187; EC 3.4.22.56]
- 120021709: TNF receptor-associated factor 2-like isoform X1 [K03173; EC 2.3.2.27]
- 120021774: TNF receptor-associated factor 2-like [K03173; EC 2.3.2.27]
- 120025680: TNF receptor-associated factor 2-like [K03173; EC 2.3.2.27]
- 120025896: TNF receptor-associated factor 2-like [K03173; EC 2.3.2.27]
- 120055078: TNF receptor-associated factor 2-like [K03173; EC 2.3.2.27]
- 120022705: death domain-associated protein 6-like [K02308]
- 120027430: death domain-associated protein 6-like [K02308]
- myd88 (120050282): myeloid differentiation primary response protein MyD88 [K04729]
- irak1 (120061459): interleukin-1 receptor-associated kinase 1 [K04730; EC 2.7.11.1]
- 120066164: interleukin-1 receptor-associated kinase 4-like isoform X1 [K04733; EC 2.7.11.1]
- 120020508: growth arrest and DNA damage-inducible protein GADD45 alpha-like [K04402]
- 120021704: growth arrest and DNA damage-inducible protein GADD45 gamma-like [K04402]
- 120021736: growth arrest and DNA damage-inducible protein GADD45 gamma-like [K04402]
- 120042825: growth arrest and DNA damage-inducible protein GADD45 gamma-like [K04402]
- 120025527: growth arrest and DNA damage-inducible protein GADD45 gamma-like [K04402]
- 120026357: growth arrest and DNA damage-inducible protein GADD45 gamma-like [K04402]
- 120062802: growth arrest and DNA damage-inducible protein GADD45 gamma-like [K04402]
- 120051883: growth arrest and DNA damage-inducible protein GADD45 alpha-like [K04402]
- 120053376: growth arrest and DNA damage-inducible protein GADD45 beta-like [K04402]
- 120054420: growth arrest and DNA damage-inducible protein GADD45 beta-like [K04402]
- gadd45ab (120054544): growth arrest and DNA-damage-inducible, alpha, b [K04402]
- gadd45aa (120055494): growth arrest and DNA-damage-inducible, alpha, a [K04402]
- 120032447: TGF-beta-activated kinase 1 and MAP3K7-binding protein 1-like [K04403]
- 120019676: TGF-beta-activated kinase 1 and MAP3K7-binding protein 2-like isoform X1 [K04404]
- 120024108: TGF-beta-activated kinase 1 and MAP3K7-binding protein 2-like isoform X1 [K04404]
- 120030554: evolutionarily conserved signaling intermediate in Toll pathway, mitochondrial-like [K04405]
- 120017719: mitogen-activated protein kinase kinase kinase kinase 3-like [K04406; EC 2.7.11.1]
- 120046614: mitogen-activated protein kinase kinase kinase kinase 3-like isoform X1 [K04406; EC 2.7.11.1]
- map4k3a (120065093): mitogen-activated protein kinase kinase kinase kinase 3 isoform X1 [K04406; EC 2.7.11.1]
- si:zfos-2326c3.2 (120048234): mitogen-activated protein kinase kinase kinase kinase 4 isoform X1 [K04407; EC 2.7.11.1]
- 120062551: mitogen-activated protein kinase kinase kinase kinase 4-like [K04407; EC 2.7.11.1]
- 120051330: mitogen-activated protein kinase kinase kinase kinase 4-like isoform X1 [K04407; EC 2.7.11.1]
- 120064272: traf2 and NCK-interacting protein kinase-like isoform X1 [K04407; EC 2.7.11.1]
- map4k4 (120058370): mitogen-activated protein kinase kinase kinase kinase 4 isoform X1 [K04407; EC 2.7.11.1]
- 120018241: serine/threonine-protein kinase PAK 1-like [K04409; EC 2.7.11.1]
- 120028675: serine/threonine-protein kinase PAK 1-like [K04409; EC 2.7.11.1]
- 120035285: serine/threonine-protein kinase PAK 2-like isoform X1 [K04410; EC 2.7.11.1]
- 120052497: serine/threonine-protein kinase PAK 2 [K04410; EC 2.7.11.1]
- pak2b (120054838): serine/threonine-protein kinase PAK 2b isoform X1 [K04410; EC 2.7.11.1]
- 120064966: serine/threonine-protein kinase 4-like [K04411]
- stk3 (120026944): serine/threonine-protein kinase 3 isoform X1 [K04412]
- 120021585: mitogen-activated protein kinase kinase kinase kinase 2-like [K04414; EC 2.7.11.1]
- 120030616: mitogen-activated protein kinase kinase kinase kinase 2-like [K04414; EC 2.7.11.1]
- 120049588: mitogen-activated protein kinase kinase kinase kinase 2-like [K04414; EC 2.7.11.1]
- 120057341: mitogen-activated protein kinase kinase kinase kinase 2-like [K04414; EC 2.7.11.1]
- 120027948: mitogen-activated protein kinase kinase kinase 8-like [K04415; EC 2.7.11.25]
- 120050434: mitogen-activated protein kinase kinase kinase 8-like [K04415; EC 2.7.11.25]
- 120020909: mitogen-activated protein kinase kinase kinase 1-like [K04416; EC 2.7.11.25]
- map3k1 (120026372): mitogen-activated protein kinase kinase kinase 1 isoform X1 [K04416; EC 2.7.11.25]
- 120030570: mitogen-activated protein kinase kinase kinase 11-like [K04419; EC 2.7.11.25]
- 120049599: mitogen-activated protein kinase kinase kinase 11-like [K04419; EC 2.7.11.25]
- 120033319: mitogen-activated protein kinase kinase kinase 2-like [K04420; EC 2.7.11.25]
- 120051283: mitogen-activated protein kinase kinase kinase 2-like [K04420; EC 2.7.11.25]
- 120044068: mitogen-activated protein kinase kinase kinase 3-like [K04421; EC 2.7.11.25]
- 120034406: mitogen-activated protein kinase kinase kinase 3-like [K04421; EC 2.7.11.25]
- map3k9 (120059721): mitogen-activated protein kinase kinase kinase 9 [K04417; EC 2.7.11.25]
- 120018414: mitogen-activated protein kinase kinase kinase 10-like isoform X1 [K04418; EC 2.7.11.25]
- 120029063: mitogen-activated protein kinase kinase kinase 10-like [K04418; EC 2.7.11.25]
- 120046847: mitogen-activated protein kinase kinase kinase 21-like isoform X1 [K17534; EC 2.7.11.25]
- map3k21 (120029729): mitogen-activated protein kinase kinase kinase 21 [K17534; EC 2.7.11.25]
- 120020134: mitogen-activated protein kinase kinase kinase 12-like [K04423; EC 2.7.11.25]
- map3k12 (120058738): mitogen-activated protein kinase kinase kinase 12 [K04423; EC 2.7.11.25]
- 120065563: LOW QUALITY PROTEIN: mitogen-activated protein kinase kinase kinase 12-like [K04423; EC 2.7.11.25]
- 120061623: mitogen-activated protein kinase kinase kinase 12-like [K04423; EC 2.7.11.25]
- map3k13 (120036444): mitogen-activated protein kinase kinase kinase 13 [K04422; EC 2.7.11.25]
- 120020183: mitogen-activated protein kinase kinase kinase 21-like isoform X1 [K04424; EC 2.7.11.25]
- 120058253: mitogen-activated protein kinase kinase kinase 20-like isoform X1 [K04424; EC 2.7.11.25]
- 120064386: mitogen-activated protein kinase kinase kinase 20-like isoform X1 [K04424; EC 2.7.11.25]
- 120019685: mitogen-activated protein kinase kinase kinase 5-like isoform X1 [K04426; EC 2.7.11.25]
- 120024017: mitogen-activated protein kinase kinase kinase 5-like [K04426; EC 2.7.11.25]
- 120048328: mitogen-activated protein kinase kinase kinase 5-like isoform X1 [K04426; EC 2.7.11.25]
- 120031096: mitogen-activated protein kinase kinase kinase 5-like [K04426; EC 2.7.11.25]
- 120019658: mitogen-activated protein kinase kinase kinase 7-like isoform X1 [K04427; EC 2.7.11.25]
- 120023627: mitogen-activated protein kinase kinase kinase 7-like [K04427; EC 2.7.11.25]
- 120024287: mitogen-activated protein kinase kinase kinase 7-like isoform X1 [K04427; EC 2.7.11.25]
- 120059771: mitogen-activated protein kinase kinase kinase 7-like [K04427; EC 2.7.11.25]
- 120041312: mitogen-activated protein kinase kinase kinase 4-like isoform X1 [K04428; EC 2.7.11.25]
- map3k4 (120029587): mitogen-activated protein kinase kinase kinase 4 isoform X1 [K04428; EC 2.7.11.25]
- 120018182: serine/threonine-protein kinase TAO1 [K04429; EC 2.7.11.1]
- 120021131: serine/threonine-protein kinase TAO1-like [K04429; EC 2.7.11.1]
- 120032847: serine/threonine-protein kinase TAO2-like isoform X1 [K04429; EC 2.7.11.1]
- taok3a (120043854): serine/threonine-protein kinase TAO3 [K04429; EC 2.7.11.1]
- 120026117: serine/threonine-protein kinase TAO3-like [K04429; EC 2.7.11.1]
- 120045028: serine/threonine-protein kinase TAO3-like [K04429; EC 2.7.11.1]
- 120028232: serine/threonine-protein kinase TAO1-like [K04429; EC 2.7.11.1]
- taok2b (120046417): serine/threonine-protein kinase TAO2 [K04429; EC 2.7.11.1]
- 120062946: serine/threonine-protein kinase TAO3-like [K04429; EC 2.7.11.1]
- 120063407: serine/threonine-protein kinase TAO3-like [K04429; EC 2.7.11.1]
- 120052704: serine/threonine-protein kinase TAO2-like isoform X1 [K04429; EC 2.7.11.1]
- 120039974: dual specificity mitogen-activated protein kinase kinase 4-like isoform X1 [K04430; EC 2.7.12.2]
- 120034212: dual specificity mitogen-activated protein kinase kinase 4-like isoform X1 [K04430; EC 2.7.12.2]
- 120046086: dual specificity mitogen-activated protein kinase kinase 4-like isoform X1 [K04430; EC 2.7.12.2]
- map2k4b (120029571): dual specificity mitogen-activated protein kinase kinase 4b isoform X1 [K04430; EC 2.7.12.2]
- 120039715: dual specificity mitogen-activated protein kinase kinase 7-like isoform X1 [K04431; EC 2.7.12.2]
- 120066408: dual specificity mitogen-activated protein kinase kinase 7-like isoform X1 [K04431; EC 2.7.12.2]
- 120043801: dual specificity mitogen-activated protein kinase kinase 6 [K04433; EC 2.7.12.2]
- map2k6 (120045697): dual specificity mitogen-activated protein kinase kinase 6 [K04433; EC 2.7.12.2]
- 120029867: dual specificity mitogen-activated protein kinase kinase 6-like [K04433; EC 2.7.12.2]
- mapk8ip1b (120052013): C-Jun-amino-terminal kinase-interacting protein 1 [K04434]
- mapk8ip1a (120053312): C-Jun-amino-terminal kinase-interacting protein 1a [K04434]
- 120065885: C-Jun-amino-terminal kinase-interacting protein 1-like [K04434]
- 120020879: C-Jun-amino-terminal kinase-interacting protein 2-like [K04435]
- 120053241: C-Jun-amino-terminal kinase-interacting protein 2-like [K04435]
- mapk8ip3 (120044435): C-Jun-amino-terminal kinase-interacting protein 3 isoform X1 [K04436]
- 120052154: C-Jun-amino-terminal kinase-interacting protein 3-like [K04436]
- flna (120037700): filamin-A isoform X1 [K04437]
- 120018356: adapter molecule crk-like [K04438]
- 120021245: crk-like protein [K04438]
- 120025840: crk-like protein isoform X1 [K04438]
- 120044371: adapter molecule crk-like [K04438]
- 120028347: adapter molecule crk-like [K04438]
- 120056896: adapter molecule crk-like [K04438]
- 120030609: arrestin red cell-like [K04439]
- 120045158: arrestin red cell isoform X1 [K04439]
- arrb1 (120037048): beta-arrestin-1 [K04439]
- arrb2b (120049801): arrestin, beta 2b [K04439]
- 120057103: arrestin red cell [K04439]
- 120017495: mitogen-activated protein kinase 8-like isoform X1 [K04440; EC 2.7.11.24]
- 120017496: mitogen-activated protein kinase 8-like [K04440; EC 2.7.11.24]
- 120021529: mitogen-activated protein kinase 9-like isoform X1 [K04440; EC 2.7.11.24]
- 120030103: mitogen-activated protein kinase 8-like isoform X1 [K04440; EC 2.7.11.24]
- 120048203: mitogen-activated protein kinase 9-like isoform X1 [K04440; EC 2.7.11.24]
- 120025947: mitogen-activated protein kinase 10 isoform X1 [K04440; EC 2.7.11.24]
- mapk10 (120044174): mitogen-activated protein kinase 10 isoform X1 [K04440; EC 2.7.11.24]
- 120046176: mitogen-activated protein kinase 8 isoform X1 [K04440; EC 2.7.11.24]
- 120046442: mitogen-activated protein kinase 8-like isoform X1 [K04440; EC 2.7.11.24]
- 120031745: mitogen-activated protein kinase 12-like isoform X1 [K04441; EC 2.7.11.24]
- 120031746: mitogen-activated protein kinase 11-like [K04441; EC 2.7.11.24]
- 120049930: mitogen-activated protein kinase 12-like [K04441; EC 2.7.11.24]
- 120049931: mitogen-activated protein kinase 11-like [K04441; EC 2.7.11.24]
- 120057678: mitogen-activated protein kinase 14A-like isoform X1 [K04441; EC 2.7.11.24]
- 120058796: mitogen-activated protein kinase 14A-like [K04441; EC 2.7.11.24]
- 120065006: mitogen-activated protein kinase 14A-like isoform X1 [K04441; EC 2.7.11.24]
- 120059107: mitogen-activated protein kinase 14A-like isoform X1 [K04441; EC 2.7.11.24]
- mapk13 (120059400): mitogen-activated protein kinase 13 [K04441; EC 2.7.11.24]
- mapk12a (120054081): mitogen-activated protein kinase 12 isoform X1 [K04441; EC 2.7.11.24]
- 120066420: mitogen-activated protein kinase 12-like isoform X1 [K04441; EC 2.7.11.24]
- 120060612: mitogen-activated protein kinase 12-like [K04441; EC 2.7.11.24]
- 120060986: mitogen-activated protein kinase 14A isoform X1 [K04441; EC 2.7.11.24]
- 120046043: MAP kinase-activated protein kinase 5 [K04442; EC 2.7.11.1]
- 120063026: MAP kinase-activated protein kinase 5-like isoform X1 [K04442; EC 2.7.11.1]
- 120059520: MAP kinase-activated protein kinase 2-like [K04443; EC 2.7.11.1]
- 120061372: MAP kinase-activated protein kinase 2-like isoform X1 [K04443; EC 2.7.11.1]
- 120065083: MAP kinase-activated protein kinase 2-like [K04444; EC 2.7.11.1]
- 120065209: MAP kinase-activated protein kinase 2-like [K04444; EC 2.7.11.1]
- 120060471: MAP kinase-activated protein kinase 3-like [K04444; EC 2.7.11.1]
- 120061422: MAP kinase-activated protein kinase 2-like [K04444; EC 2.7.11.1]
- 120023023: ribosomal protein S6 kinase alpha-5-like [K04445; EC 2.7.11.1]
- rps6ka5 (120060063): ribosomal protein S6 kinase alpha-5 [K04445; EC 2.7.11.1]
- 120021364: ribosomal protein S6 kinase alpha-4-like [K16510; EC 2.7.11.1]
- 120057254: ribosomal protein S6 kinase alpha-4-like isoform X1 [K16510; EC 2.7.11.1]
- cdc25b (120023512): M-phase inducer phosphatase 2 [K05866; EC 3.1.3.48]
- 120038953: M-phase inducer phosphatase 2-like [K05866; EC 3.1.3.48]
- 120022776: nuclear factor of activated T-cells, cytoplasmic 1-like [K04446]
- 120031237: nuclear factor of activated T-cells, cytoplasmic 1-like [K04446]
- 120026743: nuclear factor of activated T-cells, cytoplasmic 1-like [K04446]
- 120047116: nuclear factor of activated T-cells, cytoplasmic 1-like [K04446]
- 120048266: nuclear factor of activated T-cells, cytoplasmic 3-like isoform X1 [K17333]
- 120025379: nuclear factor of activated T-cells, cytoplasmic 3-like [K17333]
- 120054141: nuclear factor of activated T-cells, cytoplasmic 3-like [K17333]
- 120066325: nuclear factor of activated T-cells, cytoplasmic 3-like [K17333]
- 120020236: transcription factor AP-1-like [K04448]
- 120056039: transcription factor AP-1-like [K04448]
- 120052552: transcription factor AP-1-like isoform X1 [K04448]
- 120054896: transcription factor AP-1-like [K04448]
- 120026472: transcription factor AP-1-like [K04448]
- 120036885: transcription factor AP-1-like [K04448]
- 120019989: transcription factor jun-D-like [K04449]
- 120055803: transcription factor jun-D-like [K04449]
- 120053368: transcription factor jun-D-like [K04449]
- 120054423: transcription factor jun-D-like isoform X1 [K04449]
- atf2 (120058257): cyclic AMP-dependent transcription factor ATF-2 isoform X1 [K04450]
- 120030359: cellular tumor antigen p53-like [K04451]
- 120049611: cellular tumor antigen p53-like isoform X1 [K04451]
- tp53 (120057360): cellular tumor antigen p53 isoform X1 [K04451]
- 120058213: uncharacterized protein LOC120058213 [K04452]
- 120064996: DNA damage-inducible transcript 3 protein-like [K04452]
- 120023545: protein max-like isoform X1 [K04453]
- 120024281: protein max-like isoform X1 [K04453]
- 120060156: protein max isoform X1 [K04453]
- 120060226: protein max-like isoform X1 [K04453]
- 120021331: myocyte-specific enhancer factor 2C-like isoform X1 [K04454]
- 120048122: myocyte-specific enhancer factor 2C-like isoform X1 [K04454]
- 120025500: myocyte-specific enhancer factor 2C-like [K04454]
- mef2cb (120063057): myocyte enhancer factor 2cb isoform X1 [K04454]
- 120018547: heat shock protein beta-1-like [K04455]
- 120032670: heat shock protein beta-1-like [K04455]
- 120026118: heat shock protein beta-1-like [K04455]
- 120045029: heat shock protein beta-1-like [K04455]
- 120056804: LOW QUALITY PROTEIN: heat shock protein beta-1-like [K04455]
- 120023179: RAC-alpha serine/threonine-protein kinase-like [K04456; EC 2.7.11.1]
- akt2 (120018091): RAC-beta serine/threonine-protein kinase isoform X1 [K04456; EC 2.7.11.1]
- 120019020: RAC-alpha serine/threonine-protein kinase-like isoform X1 [K04456; EC 2.7.11.1]
- 120021584: RAC-beta serine/threonine-protein kinase-like [K04456; EC 2.7.11.1]
- 120023915: RAC-alpha serine/threonine-protein kinase isoform X1 [K04456; EC 2.7.11.1]
- 120033010: RAC-gamma serine/threonine-protein kinase-like [K04456; EC 2.7.11.1]
- 120028361: RAC-beta serine/threonine-protein kinase [K04456; EC 2.7.11.1]
- akt3a (120029418): RAC-gamma serine/threonine-protein kinase [K04456; EC 2.7.11.1]
- 120057353: RAC-beta serine/threonine-protein kinase-like [K04456; EC 2.7.11.1]
- 120065545: RAC-gamma serine/threonine-protein kinase [K04456; EC 2.7.11.1]
- 120060247: RAC-alpha serine/threonine-protein kinase [K04456; EC 2.7.11.1]
- ppm1aa (120023085): protein phosphatase 1A [K04457; EC 3.1.3.16]
- 120018880: protein phosphatase 1A-like [K04457; EC 3.1.3.16]
- ppm1ab (120024494): protein phosphatase, Mg2+/Mn2+ dependent, 1Ab [K04457; EC 3.1.3.16]
- 120044283: protein phosphatase 1A-like [K04457; EC 3.1.3.16]
- 120029078: protein phosphatase 1A-like [K04457; EC 3.1.3.16]
- ppm1nb (120056556): protein phosphatase, Mg2+/Mn2+ dependent, 1Nb (putative) [K04457; EC 3.1.3.16]
- 120060341: protein phosphatase 1A isoform X1 [K04457; EC 3.1.3.16]
- 120051694: tyrosine-protein phosphatase non-receptor type 5-like [K18018; EC 3.1.3.48]
- 120066574: tyrosine-protein phosphatase non-receptor type 5-like [K18018; EC 3.1.3.48]
- 120058922: tyrosine-protein phosphatase non-receptor type 7-like [K18019; EC 3.1.3.48]
- 120060797: tyrosine-protein phosphatase non-receptor type 7-like [K18019; EC 3.1.3.48]
- 120047837: dual specificity protein phosphatase 1-like [K21278; EC 3.1.3.16, 3.1.3.48]
- dusp1 (120062585): dual specificity protein phosphatase 1 [K21278; EC 3.1.3.16, 3.1.3.48]
- 120040140: dual specificity protein phosphatase 7-like [K04459; EC 3.1.3.16, 3.1.3.48]
- dusp16 (120031889): dual specificity protein phosphatase 16 [K04459; EC 3.1.3.16, 3.1.3.48]
- 120025863: dual specificity protein phosphatase 4-like [K04459; EC 3.1.3.16, 3.1.3.48]
- dusp5 (120032901): dual specificity protein phosphatase 5 [K04459; EC 3.1.3.16, 3.1.3.48]
- 120044985: dual specificity protein phosphatase 4-like [K04459; EC 3.1.3.16, 3.1.3.48]
- dusp2 (120062754): dual specificity protein phosphatase 2 [K04459; EC 3.1.3.16, 3.1.3.48]
- 120058246: dual specificity protein phosphatase 7-like [K04459; EC 3.1.3.16, 3.1.3.48]
- 120052369: dual specificity protein phosphatase 8-like isoform X1 [K04459; EC 3.1.3.16, 3.1.3.48]
- si:ch211-195b15.8 (120052735): tyrosine-protein phosphatase vhp-1 [K04459; EC 3.1.3.16, 3.1.3.48]
- 120059494: dual specificity protein phosphatase 7-like [K04459; EC 3.1.3.16, 3.1.3.48]
- dusp8a (120066125): dual specificity protein phosphatase 8a isoform X1 [K04459; EC 3.1.3.16, 3.1.3.48]
- 120061316: dual specificity protein phosphatase 7-like [K04459; EC 3.1.3.16, 3.1.3.48]
- dusp6 (120043585): dual specificity protein phosphatase 6 [K21946; EC 3.1.3.16, 3.1.3.48]
- 120054157: dual specificity protein phosphatase 6-like [K21946; EC 3.1.3.16, 3.1.3.48]
- 120019554: dual specificity protein phosphatase 10-like [K20216; EC 3.1.3.16, 3.1.3.48]
- 120024503: dual specificity protein phosphatase 10-like [K20216; EC 3.1.3.16, 3.1.3.48]
- 120045526: dual specificity protein phosphatase 3-like [K17614; EC 3.1.3.16, 3.1.3.48]
- 120029695: dual specificity protein phosphatase 3-like [K17614; EC 3.1.3.16, 3.1.3.48]
- 120052159: dual specificity protein phosphatase 3-like [K17614; EC 3.1.3.16, 3.1.3.48]
- 120018901: serine/threonine-protein phosphatase 5-like [K04460; EC 3.1.3.16]
- ppp5c (120028818): serine/threonine-protein phosphatase 5 [K04460; EC 3.1.3.16]
- ppm1ba (120030106): protein phosphatase 1B isoform X1 [K04461; EC 3.1.3.16]
- 120046121: protein phosphatase 1B-like isoform X1 [K04461; EC 3.1.3.16]
- 120046809: protein phosphatase 1B-like isoform X1 [K04461; EC 3.1.3.16]
- 120030013: protein phosphatase 1B-like isoform X1 [K04461; EC 3.1.3.16]
- 120018166: heat shock cognate 70 kDa protein-like [K03283]
- 120031350: heat shock cognate 70 kDa protein-like [K03283]
- 120033976: heat shock 70 kDa protein [K03283]
- 120033986: heat shock 70 kDa protein [K03283]
- 120033995: heat shock 70 kDa protein-like [K03283]
- 120034006: heat shock 70 kDa protein [K03283]
- 120034017: heat shock 70 kDa protein [K03283]
- 120034028: heat shock 70 kDa protein [K03283]
- 120034038: heat shock 70 kDa protein [K03283]
- 120034045: heat shock 70 kDa protein-like [K03283]
- 120034050: heat shock 70 kDa protein-like [K03283]
- 120034057: heat shock 70 kDa protein-like [K03283]
- 120035777: heat shock 70 kDa protein-like [K03283]
- 120028757: heat shock cognate 70 kDa protein-like [K03283]
- 120056977: heat shock cognate 70 kDa protein [K03283]
- hspa1b (120061456): heat shock 70 kDa protein 1B [K03283]
- 120018783: histone-lysine N-methyltransferase MECOM-like isoform X1 [K04462; EC 2.1.1.367]
- 120028738: MDS1 and EVI1 complex locus protein EVI1-A-like [K04462; EC 2.1.1.367]
- 120024738: dual specificity mitogen-activated protein kinase kinase 5-like [K04463; EC 2.7.12.2]
- 120024759: dual specificity mitogen-activated protein kinase kinase 5-like [K04463; EC 2.7.12.2]
- mapk7 (120058506): mitogen-activated protein kinase 7 [K04464; EC 2.7.11.24]
- 120062345: nuclear receptor subfamily 4 group A member 1-like [K04465]
- 120065235: probable nuclear hormone receptor HR38 [K04465]
- 120061245: probable nuclear hormone receptor HR38 [K04465]
- 120034417: mitogen-activated protein kinase kinase kinase 14-like isoform X1 [K04466; EC 2.7.11.25]
- 120036304: mitogen-activated protein kinase kinase kinase 14-like [K04466; EC 2.7.11.25]
- 120046219: inhibitor of nuclear factor kappa-B kinase subunit alpha-like [K04467; EC 2.7.11.10]
- 120046430: inhibitor of nuclear factor kappa-B kinase subunit alpha-like isoform X1 [K04467; EC 2.7.11.10]
- 120029505: inhibitor of nuclear factor kappa-B kinase subunit alpha-like isoform X1 [K04467; EC 2.7.11.10]
- ikbkb (120039020): inhibitor of nuclear factor kappa-B kinase subunit beta isoform X1 [K07209; EC 2.7.11.10]
- 120039965: NF-kappa-B essential modulator-like [K07210]
- ikbkg (120061717): NF-kappa-B essential modulator [K07210]
- 120018106: serine/threonine-protein kinase NLK-like [K04468; EC 2.7.11.24]
- 120033006: serine/threonine-protein kinase NLK2-like [K04468; EC 2.7.11.24]
- nlk2 (120028227): serine/threonine-protein kinase NLK [K04468; EC 2.7.11.24]
- 120052706: serine/threonine-protein kinase NLK2-like [K04468; EC 2.7.11.24]
- 120048158: nuclear factor NF-kappa-B p105 subunit-like isoform X1 [K02580]
- 120062367: nuclear factor NF-kappa-B p105 subunit-like isoform X1 [K02580]
- 120017404: uncharacterized protein LOC120017404 [K04469]
- 120046525: nuclear factor NF-kappa-B p100 subunit-like isoform X1 [K04469]
- 120030357: putative transcription factor p65 homolog [K04735]
- 120049602: transcription factor p65-like isoform X1 [K04735]
- 120018409: transcription factor RelB-like [K09253]
- 120028279: transcription factor RelB-like isoform X1 [K09253]

Compounds on the reference map, across all species:
Calcium cation; Diacylglycerol; Lipopolysaccharide; 3',5'-Cyclic AMP; D-myo-Inositol 1,4,5-trisphosphate

This pathway is MAPK signaling pathway - Salvelinus namaycush (lake trout).
KEGG pathway snh04010

Related pathways:
- Phosphatidylinositol signaling system; Cell cycle; p53 signaling pathway; Apoptosis; Wnt signaling pathway
